Ribosome 30S subunit in Polaromonas JS666

Genome GCF_000013865.1 (Betaproteobacteria); 21 of 21 orthologous groups present.

- RpsA, Ribosomal protein S1 (COG0539): BPRO_RS08905 (WP_011482724.1, 561 aa)
- RpsB, Ribosomal protein S2 (COG0052): BPRO_RS13390 (WP_011483609.1, 250 aa)
- RpsC, Ribosomal protein S3 (COG0092): BPRO_RS01315 (WP_011481234.1, 301 aa)
- RpsD, Ribosomal protein S4 or related protein (COG0522): BPRO_RS02470 (WP_011481467.1, 207 aa)
- RpsE, Ribosomal protein S5 (COG0098): BPRO_RS02435 (WP_011481461.1, 172 aa)
- RpsF, Ribosomal protein S6 (COG0360): BPRO_RS15150 (WP_007871089.1, 121 aa)
- RpsG, Ribosomal protein S7 (COG0049): BPRO_RS01265 (WP_011481226.1, 157 aa)
- RpsH, Ribosomal protein S8 (COG0096): BPRO_RS02420 (WP_011481459.1, 131 aa)
- RpsI, Ribosomal protein S9 (COG0103): BPRO_RS20540 (WP_007867568.1, 130 aa)
- RpsJ, Ribosomal protein S10 (COG0051): BPRO_RS01280 (WP_007838118.1, 104 aa)
- RpsK, Ribosomal protein S11 (COG0100): BPRO_RS02465 (WP_007869288.1, 134 aa)
- RpsL, Ribosomal protein S12 (COG0048): BPRO_RS01260 (WP_011481225.1, 125 aa)
- RpsM, Ribosomal protein S13 (COG0099): BPRO_RS02460 (WP_011481466.1, 121 aa)
- RpsN, Ribosomal protein S14 (COG0199): BPRO_RS02415 (WP_011481458.1, 101 aa)
- RpsO, Ribosomal protein S15P/S13E (COG0184): BPRO_RS16300 (WP_011484170.1, 88 aa)
- RpsP, Ribosomal protein S16 (COG0228): BPRO_RS08415 (WP_011482625.1, 83 aa)
- RpsQ, Ribosomal protein S17 (COG0186): BPRO_RS01330 (WP_011481237.1, 89 aa)
- RpsR, Ribosomal protein S18 (COG0238): BPRO_RS15140 (WP_011483947.1, 94 aa)
- RpsS, Ribosomal protein S19 (COG0185): BPRO_RS01305 (WP_011481233.1, 92 aa)
- RpsT, Ribosomal protein S20 (COG0268): BPRO_RS17825 (WP_011484472.1, 103 aa)
- RpsU, Ribosomal protein S21 (COG0828): BPRO_RS16420 (WP_011484193.1, 70 aa)
